Organism: Medicago truncatula
Source: MapMan bin assignment (PLAZA 5.0)

Genes assigned to this bin (1):
- Medtr2g067080

MapMan bin: Amino acid metabolism > degradation > cysteine > mercaptopyruvate sulfurtransferase
Identifier: 4.2.6.1
Parent bin: Amino acid metabolism > degradation > cysteine
